AGORA2 Veillonella parvula ACS 068 V Sch12: Terpenoid backbone biosynthesis
Organism: Veillonella parvula ACS 068 V Sch12
16 reactions and 13 genes.

- Glyceraldehyde 3-phosphate + proton + Pyruvate -> Carbon dioxide + 1-deoxy-D-xylulose 5-phosphate in the cytosol. 1-deoxy-D-xylulose 5-phosphate synthase (EC 4.1.3.37), no gene assigned. MetaNetX MNXR55306.
- 1-deoxy-D-xylulose 5-phosphate + proton + Nicotinamide adenine dinucleotide phosphate - reduced <-> 2-C-methyl-D-erythritol 4-phosphate + Nicotinamide adenine dinucleotide phosphate in the cytosol. 1-deoxy-D-xylulose reductoisomerase, reversible (EC 1.1.1.267), encoded by HMPREF9323_RS01810 or WP_004697114.1. MetaNetX MNXR1818.
- 2-C-methyl-D-erythritol 4-phosphate + CTP + proton -> 4-(cytidine 5-diphospho)-2-C-methyl-D-erythritol + Diphosphate in the cytosol. 2-C-methyl-D-erythritol 4-phosphate cytidylyltransferase (EC 2.7.7.60), encoded by WP_004697357.1 or HMPREF9323_RS02560 or WP_004697209.1 or HMPREF9323_RS00905. MetaNetX MNXR69431.
- 4-(cytidine 5-diphospho)-2-C-methyl-D-erythritol + ATP -> 2-phospho-4-(cytidine 5-diphospho)-2-C-methyl-D-erythritol + ADP + proton in the cytosol. 4-(cytidine 5-diphospho)-2-C-methyl-D-erythritol kinase (EC 2.7.1.148), encoded by HMPREF9323_RS03620. MetaNetX MNXR1102.
- 2-phospho-4-(cytidine 5-diphospho)-2-C-methyl-D-erythritol -> 2-C-methyl-D-erythritol 2,4-cyclodiphosphate + CMP in the cytosol. 2-C-methyl-D-erythritol 2,4-cyclodiphosphate synthase (EC 4.6.1.12), encoded by HMPREF9323_RS02560. MetaNetX MNXR3474.
- 2-C-methyl-D-erythritol 2,4-cyclodiphosphate + Nicotinamide adenine dinucleotide - reduced -> 1-hydroxy-2-methyl-2-(E)-butenyl 4-diphosphate + Water + Nicotinamide adenine dinucleotide in the cytosol. 2C-methyl-D-erythritol 2,4 cyclodiphosphate dehydratase (EC 1.17.7.1), encoded by HMPREF9323_RS01820. MetaNetX MNXR55700.
- 1-hydroxy-2-methyl-2-(E)-butenyl 4-diphosphate + proton + Nicotinamide adenine dinucleotide - reduced -> Dimethylallyl diphosphate + Water + Nicotinamide adenine dinucleotide in the cytosol. 1-hydroxy-2-methyl-2-(E)-butenyl 4-diphosphate reductase (dmpp) (EC 1.17.1.2), encoded by HMPREF9323_RS01650 or WP_004697305.1. MetaNetX MNXR68731.
- 1-hydroxy-2-methyl-2-(E)-butenyl 4-diphosphate + proton + Nicotinamide adenine dinucleotide phosphate - reduced <-> Dimethylallyl diphosphate + Water + Nicotinamide adenine dinucleotide phosphate in the cytosol. 4-hydroxy-3-methylbut-2-enyl diphosphate reductase (NADP), reversible (EC 1.17.1.2), encoded by HMPREF9323_RS01650 or WP_004697305.1. MetaNetX MNXR71767.
- Dimethylallyl diphosphate + Leachianone G <-> Diphosphate + Sophoraflavanone G in the cytosol. dimethylallyl-diphosphate:leachianone-G 2-dimethylallyltransferase, encoded by HMPREF9323_RS01865.
- Dimethylallyl diphosphate + Naringenin <-> Flavaprenin + Diphosphate in the cytosol. dimethylallyl-diphosphate:naringenin 8-dimethylallyltransferase, encoded by HMPREF9323_RS07805.
- 1-hydroxy-2-methyl-2-(E)-butenyl 4-diphosphate + proton + Nicotinamide adenine dinucleotide - reduced -> Water + Isopentenyl diphosphate + Nicotinamide adenine dinucleotide in the cytosol. 1-hydroxy-2-methyl-2-(E)-butenyl 4-diphosphate reductase (ipdp) (EC 1.17.1.2), encoded by WP_004697305.1 or HMPREF9323_RS01650. MetaNetX MNXR55660.
- 2-trans,6-trans,10-trans-geranylgeranyl diphosphate(3-) + Isopentenyl diphosphate -> all-trans-Pentaprenyl diphosphate + Diphosphate in the cytosol. geranylgeranyltranstransferase (EC 2.5.1.81), encoded by HMPREF9323_RS09405. MetaNetX MNXR71442.
- Isopentenyl diphosphate + all-trans-Pentaprenyl diphosphate -> all-trans-Hexaprenyl diphosphate + Diphosphate in the cytosol. trans-pentaprenyltranstransferase (EC 2.5.1.90), encoded by HMPREF9323_RS09405. MetaNetX MNXR74519.
- all-trans-Hexaprenyl diphosphate + Isopentenyl diphosphate -> all-trans-Heptaprenyl diphosphate + Diphosphate in the cytosol. trans-hexaprenyltranstransferase (EC 2.5.1.30), encoded by HMPREF9323_RS09405 and unknown gene. MetaNetX MNXR69238.
- all-trans-Heptaprenyl diphosphate + Isopentenyl diphosphate -> all-trans-Octaprenyl diphosphate + Diphosphate in the cytosol. all-trans-Heptaprenyltransferase (EC 2.5.1.90), no gene assigned. MetaNetX MNXR74518.
- 1-hydroxy-2-methyl-2-(E)-butenyl 4-diphosphate + proton + Nicotinamide adenine dinucleotide phosphate - reduced -> Water + Isopentenyl diphosphate + Nicotinamide adenine dinucleotide phosphate in the cytosol. isopentenyl-diphosphateNAD(P)+ oxidoreductase (EC 1.17.1.2), encoded by WP_004697305.1 or HMPREF9323_RS01650. MetaNetX MNXR57060.